Proline biosynthesis I

Organism: Amborella trichopoda
Source: Plant Reactome R-ATR-1119631; GO: L-proline biosynthetic process (GO:0055129)

Inferred computationally, by protein orthology, from the curated rice pathway; names of forms and residue numbers follow that pathway's proteins.

Parent pathway: Amino acid biosynthesis

Steps, following the curated links (steps without a link are placed after those that make their inputs):

Step 1: glutamate 5-kinase
Reaction: L-Glu + ATP → L-glutamate-5-phosphate + ADP
Takes place in: cytosol
Enzyme or catalyst: LOC18436293, glutamate 5-kinase activity (EC 2.7.2.11)
Where:
  L-Glu = L-glutamate(1-)
  L-glutamate-5-phosphate = L-gamma-glutamyl phosphate
Follows, from another pathway: Glutaminase (in Citrulline biosynthesis)
Next: step 2

Step 2: glutamate-5-semialdehyde dehydrogenase
Reaction: L-glutamate-5-phosphate + NADPH + H+ → L-Glu5S + Pi + NADP+
Takes place in: cytosol
Enzyme or catalyst: LOC18436293, glutamate-5-semialdehyde dehydrogenase (NADP+) activity (EC 1.2.1.41)
Where:
  L-Glu5S = L-glutamic 5-semialdehyde zwitterion
Leads on, in another pathway, to: ornithine aminotransferase (in Proline biosynthesis V (from arginine)); ornithine aminotransferase (L-glutamate-5-semialdehyde to L-ornithine) (in Citrulline biosynthesis)

Step 3: pyrroline-5-carboxylate reductase
Reaction: 1PYR-5COOH + NAD(P)H + H+ → L-Pro + NAD(P)+
Takes place in: cytosol
Enzyme or catalyst: P5CR, pyrroline-5-carboxylate reductase activity (EC 1.5.1.2)
Where:
  1PYR-5COOH = (S)-1-pyrroline-5-carboxylate
  NAD(P)H = any of NADH, NADPH
  L-Pro = L-proline zwitterion
  NAD(P)+ = any of NAD+, NADP+

Participating genes (2): LOC18436293, P5CR